Organism: Oryza brachyantha
Source: MapMan bin assignment (PLAZA 5.0)

Large subunit (1):
OB01G29840

Small subunit (1):
LOC102713877

MapMan bin: Amino acid metabolism > biosynthesis > glutamate family > glutamate-derived amino acids > arginine > carbamoyl phosphate synthetase heterodimer
Identifier: 4.1.1.1.2.1
Parent bin: Amino acid metabolism > biosynthesis > glutamate family > glutamate-derived amino acids > arginine
Child terms with annotated genes: Amino acid metabolism > biosynthesis > glutamate family > glutamate-derived amino acids > arginine > carbamoyl phosphate synthetase heterodimer > large subunit (1); Amino acid metabolism > biosynthesis > glutamate family > glutamate-derived amino acids > arginine > carbamoyl phosphate synthetase heterodimer > small subunit (1)
